L-leucine biosynthesis in Methanococcoides methylutens

Class: Amino-acid biosynthesis. Proteins placed by automatic annotation (unreviewed entries).

Sub-pathway: L-leucine from 3-methyl-2-oxobutanoate
Step 2 of 4: 3-isopropylmalate dehydratase (EC 4.2.1.33). Genes: leuD (LI82_11990, A0A099SZT0), leuC (LI82_03060, A0A099T4B8), leuC (LI82_04810, A0A099T597)
  (2R,3S)-3-isopropylmalate = (2S)-2-isopropylmalate [RHEA:32287]
Step 4 of 4: branched-chain-amino-acid transaminase (EC 2.6.1.42). Genes: ilvE (LI82_11625, A0A099T2G0)
  L-leucine + 2-oxoglutarate = 4-methyl-2-oxopentanoate + L-glutamate [RHEA:18321]
  L-isoleucine + 2-oxoglutarate = (S)-3-methyl-2-oxopentanoate + L-glutamate [RHEA:24801]
  L-valine + 2-oxoglutarate = 3-methyl-2-oxobutanoate + L-glutamate [RHEA:24813]
